Organism: Synechocystis sp. PCC 6803

Inferred computationally, by protein orthology, from the curated rice pathway; names of forms and residue numbers follow that pathway's proteins.

Steps:

1. a trans-polyisoprenyln-PP+delta3-isopentenyl-PP->a trans-polyisoprenyln-PP+diphosphate
a trans-polyisoprenyln-PP + IPPP => a trans-polyisoprenyln-PP + PPi
Takes place in: plastid stroma
Enzyme or catalyst: preA, transferase activity, transferring alkyl or aryl (other than methyl) groups (EC 2.5, 2.5.1)
Where:
  IPPP = isopentenyl diphosphate(3-)

Participating genes (1): preA

These steps make up the pathway: Polyisoprenoid biosynthesis
Plant Reactome R-SPC-1119367; GO: isoprenoid biosynthetic process (GO:0008299)

Part of: Secondary metabolism